Organism: Oryza sativa japonica
Source: OryzaCyc PMN 17 (computationally predicted pathway/genome database)

Reaction steps:
1. (indol-3-yl)acetyl-L-leucine + H2O => (indol-3-yl)acetate + L-leucine (EC 3.5.1)
   enzyme: enzyme, encoded by Os07g0249900, Os04g0521800
2. (indol-3-yl)acetyl-L-alanine + H2O => (indol-3-yl)acetate + L-alanine (EC 3.5.1)
   enzyme: enzyme, encoded by Os06g0691400, Os04g0521800

Genes (3): Os07g0249900, Os04g0521800, Os06g0691400

This is the pathway indole-3-acetate activation I

Identifier: PWY-1822
Pathway class: Metabolite Activation
References: PMID 15749753, 27063913

Summary:
Supporting evidence for this pathway in Oryza sativa Japonica Group: The expected taxonomic range of the pathway includes Oryza sativa Japonica Group, and, enzyme(s) that catalyzes one or more of the key reactions in this pathway were predicted in Oryza sativa Japonica Group. Summary from MetaCyc: The phytohormone family of auxins regulates many plant biological processes including cell division, elongation, differentiation, root initiation, tropic responses, flowering, fruit ripening, and senescence [PMID 15749753]. Indole-3-acetic acid (IAA) is the most abundant natural plant auxin. In addition to de novo synthesis, IAA can be released from its conjugates. Amide-linked conjugates of IAA have been identified in most plant species. They function in storage, inactivation or inhibition of the growth regulator auxin. In Arabidopsis, the naturally occurring IAA amide conjugates (indol-3-yl)acetyl-L-leucine and (indol-3-yl)acetyl-L-alanine have been reported to be hydrolyzed to release free IAA. The enzymes responsible for the hydrolysis reside in the endoplasmic reticulum [PMID 27063913].
